Organism: Fusarium sarcochroum. Proteins placed by automatic annotation (unreviewed entries).

Other members. Genes: FSARC_2324 (A0A8H4U6H3)

Pathway: protein lipoylation via exogenous pathway (protein modification) in Fusarium sarcochroum.
